One subsystem of EMBL GEMs Siphonobacter aquaeclarae DSM 21668, a genome-scale metabolic model of Siphonobacter aquaeclarae DSM 21668: 4 reactions and 8 genes.
The model file names no subsystems; reactions are grouped by the subsystem or pathway that their identifiers have in BiGG, VMH, KEGG or MetaCyc, so a group may be only a fragment of its pathway.

- Flavin adenine dinucleotide oxidized + Glycerol 3-phosphate → Dihydroxyacetone phosphate + Flavin adenine dinucleotide reduced in the cytosol. Glycerol-3-phosphate dehydrogenase (FAD) (EC 1.1.99.5), encoded by WP_093200030.1.
- Myo-Inositol + Nicotinamide adenine dinucleotide → H+ + Nicotinamide adenine dinucleotide - reduced + 2-Inosose in the cytosol. Inositol 2-dehydrogenase (EC 1.1.1.18), encoded by WP_093198103.1 or WP_093201510.1 or WP_093203590.1 or WP_093207250.1.
- Acetoacetate + Succinyl-CoA → Acetoacetyl-CoA + Succinate in the cytosol. 3-oxoacid CoA-transferase (Succinyl-CoA: acetoacetate) (EC 2.8.3.5), no gene assigned.
- Menaquinone 8 [cytosol] + Succinate [cytosol] + 2 H+ [periplasm] → Fumarate [cytosol] + 2 H+ [cytosol] + Menaquinol 8 [cytosol]. Fumarate reductase / succinate dehydrogenase (irreversible) (periplasmic, membrane potential dissipating), encoded by WP_093199604.1 and WP_093199607.1 and WP_093199609.1.

Subsystem: Central Metabolism